# Efferocytosis - Musa acuminata (dessert banana)
KEGG pathway mus04148
Organism: Musa acuminata (dessert banana) (Eukaryotes > Plants > Monocots > Banana family)
Genes are placed on KEGG's reference pathway by orthology. The organism may not use every step.
Class: Cellular Processes > Transport and catabolism

Interactions and regulation (reference wiring, genes placed by orthology)
- 103975108 [DRS2] group (103975108 [DRS2], 103975140 [DRS2], 103973949 [DRS2], 103977762 [DRS2], 103995742 [DRS2], 103984199 [DRS2], 103992087 [DRS2], 103996981 [DRS2], 103986220 [DRS2], 103995387 [DRS2], 103999723 [DRS2]) binds 103990952 [TMEM30] group (103990952 [TMEM30], 103972423 [TMEM30], 103975802 [TMEM30], 103988563 [TMEM30], 103982413 [TMEM30]).
- 103975108 [DRS2] group changes state to Phosphatidylserine.
- 103973440 [RAB5C] group (103973440 [RAB5C], 103997324 [RAB5C], 103986824 [RAB5C], 103991976 [RAB5C], 103975835 [RAB5C], 103982398 [RAB5C], 103991478 [RAB5C]) binds 103985223 [VPS3] group (103985223 [VPS3], 103993268 [VPS8], 103981374 [VPS11], 103997117 [VPS16], 103988187 [VPS18], 103994996 [VPS33A]).
- S-Adenosyl-L-methionine activates 103993662 [DNMT3].
- 103993662 [DNMT3] indirectly inhibits 103998378 [DUSP2S]/103992025 [DUSP2S].
- 103989888 [PQLC2] group (103989888 [PQLC2], 103999622 [PQLC2], 103981589 [PQLC2], 103981451 [PQLC2], 103999329 [PQLC2]) changes state to L-Arginine.
- 103981374 [VPS11] group (103981374 [VPS11], 103997117 [VPS16], 103988187 [VPS18], 103994996 [VPS33A], 103991385 [VPS39], 103980676 [VPS41]) binds 103997021 [RAB7A] group (103997021 [RAB7A], 103984130 [RAB7A], 103992683 [RAB7A], 103991659 [RAB7A], 103995053 [RAB7A]).

Genes
- 103982878: sphingosine kinase 2 [K04718; EC 2.7.1.91]
- 103978421: sphingosine kinase 1-like [K04718; EC 2.7.1.91]
- 103996546: mitogen-activated protein kinase kinase 1 [K04368; EC 2.7.12.2]
- 103993662: uncharacterized protein LOC103993662 [K17398; EC 2.1.1.37]
- 103988849: calcium-transporting ATPase 3, endoplasmic reticulum-type isoform X1 [K05853; EC 7.2.2.10]
- 103998378: protein-tyrosine-phosphatase IBR5 [K04459; EC 3.1.3.16, 3.1.3.48]
- 103992025: protein-tyrosine-phosphatase IBR5-like [K04459; EC 3.1.3.16, 3.1.3.48]
- 103975108: phospholipid-transporting ATPase 1-like [K14802; EC 7.6.2.1]
- 103975140: phospholipid-transporting ATPase 1-like [K14802; EC 7.6.2.1]
- 103973949: phospholipid-transporting ATPase 1 [K14802; EC 7.6.2.1]
- 103977762: phospholipid-transporting ATPase 1 [K14802; EC 7.6.2.1]
- 103995742: phospholipid-transporting ATPase 3-like [K14802; EC 7.6.2.1]
- 103984199: phospholipid-transporting ATPase 1 [K14802; EC 7.6.2.1]
- 103992087: phospholipid-transporting ATPase 3-like [K14802; EC 7.6.2.1]
- 103996981: phospholipid-transporting ATPase 1 [K14802; EC 7.6.2.1]
- 103986220: phospholipid-transporting ATPase 1 [K14802; EC 7.6.2.1]
- 103995387: phospholipid-transporting ATPase 1 [K14802; EC 7.6.2.1]
- 103999723: phospholipid-transporting ATPase 1 [K14802; EC 7.6.2.1]
- 103990952: putative ALA-interacting subunit 2 [K26935]
- 103972423: ALA-interacting subunit 3-like [K26935]
- 103975802: ALA-interacting subunit 5-like [K26935]
- 103988563: ALA-interacting subunit 1-like isoform X1 [K26935]
- 103982413: ALA-interacting subunit 5-like [K26935]
- 103989986: rac-like GTP-binding protein 3 [K04392]
- 103968452: rac-like GTP-binding protein 3 isoform X1 [K04392]
- 103977456: rac-like GTP-binding protein 3 [K04392]
- 103997084: rac-like GTP-binding protein 2 [K04392]
- 103989165: rac-like GTP-binding protein ARAC7 [K04392]
- 103996118: rac-like GTP-binding protein 2 [K04392]
- 103980631: rac-like GTP-binding protein 5 isoform X4 [K04392]
- 103992110: rac-like GTP-binding protein 5 [K04392]
- 104001028: rac-like GTP-binding protein 7 [K04392]
- 103990706: rac-like GTP-binding protein 5 [K04392]
- 103998542: rac-like GTP-binding protein 5 [K04392]
- 103987752: rac-like GTP-binding protein RAC2 [K04392]
- 103995564: rac-like GTP-binding protein 5 [K04392]
- 103998879: rac-like GTP-binding protein 5 [K04392]
- 103985496: rac-like GTP-binding protein 5 [K04392]
- 103977262: rac-like GTP-binding protein 5 [K04392]
- 103978720: rac-like GTP-binding protein 5 [K04392]
- 103971503: calreticulin-3-like [K08057]
- 103978936: calreticulin [K08057]
- 103972398: calreticulin-like [K08057]
- 103986277: calreticulin-like [K08057]
- 103972813: calreticulin-3-like [K08057]
- 103973440: ras-related protein RHN1-like isoform X1 [K07889]
- 103997324: ras-related protein RABF2b [K07889]
- 103986824: ras-related protein RHN1 isoform X3 [K07889]
- 103991976: ras-related protein RABF2b-like [K07889]
- 103975835: ras-related protein RHN1-like [K07889]
- 103982398: ras-related protein RHN1-like [K07889]
- 103991478: ras-related protein Rab5-like [K07889]
- 103985223: transforming growth factor-beta receptor-associated protein 1 [K20177]
- 103993268: vacuolar protein sorting-associated protein 8 homolog [K20178]
- 103981374: vacuolar protein-sorting-associated protein 11 homolog [K20179]
- 103997117: protein VACUOLELESS1 isoform X2 [K20180]
- 103988187: vacuolar protein sorting-associated protein 18 homolog [K20181]
- 103994996: vacuolar protein-sorting-associated protein 33 homolog [K20182]
- 103991385: vam6/Vps39-like protein [K20183]
- 103980676: vacuolar protein sorting-associated protein 41 homolog [K20184]
- 103997021: ras-related protein Rab7-like [K07897; EC 3.6.5.2]
- 103984130: ras-related protein Rab7-like [K07897; EC 3.6.5.2]
- 103992683: ras-related protein Rab7-like [K07897; EC 3.6.5.2]
- 103991659: ras-related protein Rab7 [K07897; EC 3.6.5.2]
- 103995053: ras-related protein Rab7-like [K07897; EC 3.6.5.2]
- 103989888: seven transmembrane protein 1-like [K23678]
- 103999622: uncharacterized protein LOC103999622 [K23678]
- 103981589: probable vacuolar amino acid transporter YPQ1 isoform X1 [K23678]
- 103981451: lysosomal amino acid transporter 1 homolog isoform X1 [K23678]
- 103999329: probable vacuolar amino acid transporter YPQ1 isoform X1 [K23678]
- 103981941: arginase 1, mitochondrial-like [K01476; EC 3.5.3.1]
- 103984942: arginase 1, mitochondrial [K01476; EC 3.5.3.1]
- 103985582: cytochrome b-c1 complex subunit Rieske-4, mitochondrial-like [K00411; EC 7.1.1.8]
- 103979356: cytochrome b-c1 complex subunit Rieske-4, mitochondrial-like [K00411; EC 7.1.1.8]
- 103972848: cytochrome b-c1 complex subunit Rieske-4, mitochondrial-like [K00411; EC 7.1.1.8]
- 103975196: triacylglycerol lipase 2-like [K01052; EC 3.1.1.13]
- 103981353: triacylglycerol lipase 1 [K01052; EC 3.1.1.13]
- 103992994: triacylglycerol lipase 2-like [K01052; EC 3.1.1.13]
- 103988596: triacylglycerol lipase 2-like [K01052; EC 3.1.1.13]
- 103988597: triacylglycerol lipase 2-like [K01052; EC 3.1.1.13]
- 103988598: triacylglycerol lipase 2-like [K01052; EC 3.1.1.13]
- 103974561: triacylglycerol lipase 2-like [K01052; EC 3.1.1.13]
